Arachidonic acid metabolism in Mycolicibacterium aubagnense
Subsystem of 319707.12 (emmamglass/ProbioticsAndWomensHealth), a genome-scale metabolic model of Mycolicibacterium aubagnense. It holds 5 reactions and 2 genes.
The model file names no subsystems; reactions are grouped by the subsystem or pathway that their identifiers have in BiGG, VMH, KEGG or MetaCyc, so a group may be only a fragment of its pathway.
Identifiers like mpro:BJP34_21525 are KEGG genes, often of other species, which seem to stand in for this genome's matching genes.

1. Arachidonate:oxygen oxidoreductase (rxn01163_c), EC 1.14.99.1
   Arachidonate + 2 O2 <=> PGG2  (cytosol)
   Genes: mpro:BJP34_21525

2. 5,6-EET hydrolase (rxn04914_c), EC 3.3.2.10
   5,6-DHET => 5,6-EET + H2O  (cytosol)
   Genes: tbh:Tbon_07320

3. 11,12-EET hydrolase (rxn04912_c), EC 3.3.2.10
   11,12-DHET => 11,12-EET + H2O  (cytosol)
   Genes: tbh:Tbon_07320

4. 8,9-EET hydrolase (rxn04913_c), EC 3.3.2.10
   8,9-DHET => 8,9-EET + H2O  (cytosol)
   Genes: tbh:Tbon_07320

5. 14,15-EET hydrolase (rxn04911_c), EC 3.3.2.10
   14,15-DHET => 14,15-EET + H2O  (cytosol)
   Genes: tbh:Tbon_07320